Pantothenate and CoA biosynthesis in Parabacteroides provencensis
Subsystem of 1944636.3 (emmamglass/ProbioticsAndWomensHealth), a genome-scale metabolic model of Parabacteroides provencensis. It holds 14 reactions and 14 genes.
The model file names no subsystems; reactions are grouped by the subsystem or pathway that their identifiers have in BiGG, VMH, KEGG or MetaCyc, so a group may be only a fragment of its pathway.
Gene identifiers with a prefix, such as pdi:BDI_2301, appear to be sequence matches in KEGG and can belong to other species.

reaction | equation | compartment | EC | gene rule | PMID
ATP:pantothenate 4'-phosphotransferase | Pantetheine + ATP <-> Phosphopantetheine + ADP + H+ | cytosol | 2.7.1.33, 2.7.1.34 | pdi:BDI_2301 or pdi:BDI_0179 | -
Pantetheine-Phosphate Adenylyltransferase | ATP + Phosphopantetheine -> PPi + Dephospho-CoA | cytosol | 2.7.7.3 | pdi:BDI_3348 | -
Dephospho-Coa Kinase | Dephospho-CoA + ATP -> ADP + CoA + H+ | cytosol | 2.7.1.24 | pdt:Prede_1602 or pdi:BDI_1861 | -
ATP:pantothenate 4'-phosphotransferase | N-Pantothenoylcysteine + ATP <-> ADP + H+ + (R)-4'-Phosphopantothenoyl-L-cysteine | cytosol | 2.7.1.33 | pdi:BDI_2301 or pdi:BDI_0179 | -
N-[(R)-4'-Phosphopantothenoyl]-L-cysteine carboxy-lyase | (R)-4'-Phosphopantothenoyl-L-cysteine + H+ -> Phosphopantetheine + CO2 | cytosol | 4.1.1.36 | parc:CI960_07440 | -
CoA:apo-[acyl-carrier-protein] pantetheinephosphotransferase | apo-ACP + CoA <-> Adenosine 3-5-bisphosphate + ACP | cytosol | 2.7.8.-, 2.7.8.7 | pdi:BDI_1990 | -
(R)-Pantoate:NADP+ 2-oxidoreductase | NADP + Pantoate <-> 2-Dehydropantoate + NADPH + H+ | cytosol | 1.1.1.169 | pdi:BDI_1723 or sdz:Asd1617_00381 | -
3-CH3-2-OXOBUTANOATE-OH-CH3-XFER-RXN | H2O + 3-Methyl-2-oxobutanoate + 5-10-Methylenetetrahydrofolate <-> Tetrahydrofolate + 2-Dehydropantoate | cytosol | 2.1.2.11 | pdi:BDI_0812 | -
Acetolactate Synthase | 2 Pyruvate + H+ -> ALCTT + CO2 | cytosol | 2.2.1.6 | pdi:BDI_2071 or pdi:BDI_2072 | -
2,3-Dihydroxy-3-Methylbutanoate:Nadp+ Oxidoreductase (Isomerizing) | NADPH + H+ + ALCTT <-> NADP + 2,3-Dihydroxy-isovalerate | cytosol | 1.1.1.86 | dys:G7050_07845 | -
2,3-Dihydroxy-3-methylbutanoate hydro-lyase | 2,3-Dihydroxy-isovalerate -> H2O + 3-Methyl-2-oxobutanoate | cytosol | 4.2.1.9 | parc:CI960_16790 | -
ATP:pantothenate 4-phosphotransferase | H2O [cytosol] + ATP [cytosol] + PAN [extracellular] -> ADP [cytosol] + Phosphate [cytosol] + H+ [cytosol] + PAN [cytosol] | several | - | - | -
ATP:pantothenate 4'-phosphotransferase | ATP + PAN <-> ADP + H+ + 4-phosphopantothenate | cytosol | 2.7.1.33 | pdi:BDI_2301 or pdi:BDI_0179 | -
(R)-4'-Phosphopantothenate:L-Cysteine Ligase | 4-phosphopantothenate + CTP + L-Cysteine -> CMP + PPi + 2 H+ + (R)-4'-Phosphopantothenoyl-L-cysteine | cytosol | 6.3.2.5 | parc:CI960_07440 | -

Genes: parc:CI960_07440, pdt:Prede_1602, pdi:BDI_1861, pdi:BDI_2301, pdi:BDI_0179, parc:CI960_16790, pdi:BDI_3348, pdi:BDI_1990, pdi:BDI_1723, sdz:Asd1617_00381, pdi:BDI_0812, pdi:BDI_2071, pdi:BDI_2072, dys:G7050_07845